L-proline biosynthesis in Algibacter luteus

Class: Amino-acid biosynthesis. Proteins placed by automatic annotation (unreviewed entries).

Sub-pathway: L-glutamate 5-semialdehyde from L-glutamate
Step 1 of 2: glutamate 5-kinase (EC 2.7.2.11). Genes: proB (SAMN05216261_2212, A0A1M6F5T5)
  L-glutamate + ATP = L-glutamyl 5-phosphate + ADP [RHEA:14877]
Step 2 of 2: glutamate-5-semialdehyde dehydrogenase (EC 1.2.1.41). Genes: proA (SAMN05216261_2211, A0A1M6F5S3)
  L-glutamate 5-semialdehyde + phosphate + NADP(+) = L-glutamyl 5-phosphate + NADPH + H(+) [RHEA:19541]

Sub-pathway: L-proline from L-glutamate 5-semialdehyde
Step 1 of 1: pyrroline-5-carboxylate reductase (EC 1.5.1.2). Genes: proC (SAMN05216261_2209, A0A1M6F5I6)
  L-proline + NAD(+) = (S)-1-pyrroline-5-carboxylate + NADH + 2 H(+) [RHEA:14105]
  L-proline + NADP(+) = (S)-1-pyrroline-5-carboxylate + NADPH + 2 H(+) [RHEA:14109]

Not placed at a step:
Other members. Genes: SAMN05216261_1043 (A0A1M6C383)
